# Valine, leucine and isoleucine biosynthesis - Nostocoides sp. HKS02
KEGG pathway teh00290
Organism: Nostocoides sp. HKS02 (Prokaryotes > Bacteria > Actinomycetota > Nostocoides)
Derived from the reference map by orthology, which does not show that the pathway is active here.
Class: Metabolism > Amino acid metabolism

Valine/isoleucine biosynthesis, pyruvate => valine / 2-oxobutanoate => isoleucine (module M00019, complete in this genome):
Step 1: Pyruvate => (S)-2-Acetolactate. (S)-2-Acetolactate + CO2 <=> 2 Pyruvate (R00226, EC 2.2.1.6). Catalysed by acetolactate synthase I/II/III large subunit: GKE56_08320; acetolactate synthase I/III small subunit: ilvN (GKE56_08315).
Step 2: (S)-2-Acetolactate <=> 3-Hydroxy-3-methyl-2-oxobutanoic acid (R05071, EC 1.1.1.86). Catalysed by ketol-acid reductoisomerase: ilvC (GKE56_08310).
Step 3: 3-Hydroxy-3-methyl-2-oxobutanoic acid <=> (R)-2,3-Dihydroxy-3-methylbutanoate. (R)-2,3-Dihydroxy-3-methylbutanoate + NADP+ <=> 3-Hydroxy-3-methyl-2-oxobutanoic acid + NADPH + H+ (R04440, EC 1.1.1.86). Catalysed by ketol-acid reductoisomerase: ilvC.
* Alternative to steps 2-3: (S)-2-Acetolactate => (R)-2,3-Dihydroxy-3-methylbutanoate. (R)-2,3-Dihydroxy-3-methylbutanoate + NADP+ <=> (S)-2-Acetolactate + NADPH + H+ (R04439, EC 1.1.1.86). Catalysed by ketol-acid reductoisomerase: ilvC.
Step 4: (R)-2,3-Dihydroxy-3-methylbutanoate => 3-Methyl-2-oxobutanoic acid. (R)-2,3-Dihydroxy-3-methylbutanoate <=> 3-Methyl-2-oxobutanoic acid + H2O (R04441, EC 4.2.1.9). Catalysed by dihydroxy-acid dehydratase: ilvD (GKE56_08325).
Step 5: 3-Methyl-2-oxobutanoic acid => L-Valine. L-Valine + 2-Oxoglutarate <=> 3-Methyl-2-oxobutanoic acid + L-Glutamate (R01214, EC 2.6.1.42). Catalysed by branched-chain amino acid aminotransferase: GKE56_08295, GKE56_05310.
Step 6: New starting compound: 2-Oxobutanoate => (S)-2-Aceto-2-hydroxybutanoate. Pyruvate + 2-Oxobutanoate <=> (S)-2-Aceto-2-hydroxybutanoate + CO2 (R08648, EC 2.2.1.6). Catalysed by acetolactate synthase I/II/III large subunit: GKE56_08320; acetolactate synthase I/III small subunit: ilvN.
Step 7: (S)-2-Aceto-2-hydroxybutanoate <=> (R)-3-Hydroxy-3-methyl-2-oxopentanoate (R05069, EC 1.1.1.86). Catalysed by ketol-acid reductoisomerase: ilvC.
Step 8: (R)-3-Hydroxy-3-methyl-2-oxopentanoate <=> (R)-2,3-Dihydroxy-3-methylpentanoate. (R)-2,3-Dihydroxy-3-methylpentanoate + NADP+ <=> (R)-3-Hydroxy-3-methyl-2-oxopentanoate + NADPH + H+ (R05068, EC 1.1.1.86). Catalysed by ketol-acid reductoisomerase: ilvC.
Step 9: (R)-2,3-Dihydroxy-3-methylpentanoate => (S)-3-Methyl-2-oxopentanoic acid. (R)-2,3-Dihydroxy-3-methylpentanoate <=> (S)-3-Methyl-2-oxopentanoic acid + H2O (R05070, EC 4.2.1.9). Catalysed by dihydroxy-acid dehydratase: ilvD.
Step 10: (S)-3-Methyl-2-oxopentanoic acid => L-Isoleucine. L-Isoleucine + 2-Oxoglutarate <=> (S)-3-Methyl-2-oxopentanoic acid + L-Glutamate (R02199, EC 2.6.1.42). Catalysed by branched-chain amino acid aminotransferase: GKE56_08295, GKE56_05310.

Leucine biosynthesis, 2-oxoisovalerate => 2-oxoisocaproate (module M00432, complete in this genome):
Step 1: 3-Methyl-2-oxobutanoic acid + Acetyl-CoA => alpha-Isopropylmalate. alpha-Isopropylmalate + CoA <=> Acetyl-CoA + 3-Methyl-2-oxobutanoic acid + H2O (R01213, EC 2.3.3.13). Catalysed by 2-isopropylmalate synthase: GKE56_08260, leuA (GKE56_02655).
Step 2: alpha-Isopropylmalate <=> (2R,3S)-3-Isopropylmalate. alpha-Isopropylmalate <=> 2-Isopropylmaleate + H2O (R03968, EC 4.2.1.33). Catalysed by 3-isopropylmalate/(R)-2-methylmalate dehydratase large subunit: leuC (GKE56_08210); 3-isopropylmalate/(R)-2-methylmalate dehydratase small subunit: leuD (GKE56_08205). Then: (2R,3S)-3-Isopropylmalate <=> 2-Isopropylmaleate + H2O (R04001, EC 4.2.1.33). Catalysed by 3-isopropylmalate/(R)-2-methylmalate dehydratase large subunit: leuC; 3-isopropylmalate/(R)-2-methylmalate dehydratase small subunit: leuD.
Step 3: (2R,3S)-3-Isopropylmalate => 4-Methyl-2-oxopentanoate. (2R,3S)-3-Isopropylmalate + NAD+ <=> (2S)-2-Isopropyl-3-oxosuccinate + NADH + H+ (R04426, EC 1.1.1.85). Catalysed by 3-isopropylmalate dehydrogenase: GKE56_08300. Then: 4-Methyl-2-oxopentanoate + CO2 <=> (2S)-2-Isopropyl-3-oxosuccinate (R01652). Non-enzymatic.

Isoleucine biosynthesis, pyruvate => 2-oxobutanoate (module M00535, partly present):
Step 1: Pyruvate => (R)-2-Methylmalate. Reaction R07399. No gene is listed for this step.
Step 2: (R)-2-Methylmalate => 2-Methylmaleate. (R)-2-Methylmalate <=> 2-Methylmaleate + H2O (R03896, EC 4.2.1.35). Catalysed by 3-isopropylmalate/(R)-2-methylmalate dehydratase large subunit: leuC; 3-isopropylmalate/(R)-2-methylmalate dehydratase small subunit: leuD.
Step 3: 2-Methylmaleate => D-erythro-3-Methylmalate. 2-Methylmaleate + H2O <=> D-erythro-3-Methylmalate (R03898, EC 4.2.1.35). Catalysed by 3-isopropylmalate/(R)-2-methylmalate dehydratase large subunit: leuC; 3-isopropylmalate/(R)-2-methylmalate dehydratase small subunit: leuD.
Step 4: D-erythro-3-Methylmalate => 2-Oxobutanoate. 2-Oxobutanoate + CO2 + NADH + H+ <=> D-erythro-3-Methylmalate + NAD+ (R00994, EC 1.1.1.85). Catalysed by 3-isopropylmalate dehydrogenase: GKE56_08300.

Further reactions:
* L-Threonine => 2-Oxobutanoate. L-Threonine <=> 2-Oxobutanoate + Ammonia (R00996, EC 4.3.1.19). Catalysed by threonine dehydratase: GKE56_00030.
* 3-Methyl-2-oxobutanoic acid <=> L-Valine. L-Valine + Pyruvate <=> 3-Methyl-2-oxobutanoic acid + L-Alanine (R01215, EC 2.6.1.66). Catalysed by alanine-synthesizing transaminase: GKE56_12065.
* L-Leucine <=> 4-Methyl-2-oxopentanoate. L-Leucine + 2-Oxoglutarate <=> 4-Methyl-2-oxopentanoate + L-Glutamate (R01090, EC 2.6.1.42). Catalysed by branched-chain amino acid aminotransferase: GKE56_08295, GKE56_05310.

Modules complete in this genome:
* Valine/isoleucine biosynthesis, pyruvate => valine / 2-oxobutanoate => isoleucine (M00019)
* Isoleucine biosynthesis, threonine => 2-oxobutanoate => isoleucine (M00570)
* Leucine biosynthesis, 2-oxoisovalerate => 2-oxoisocaproate (M00432)
